Benzoate degradation - Nissabacter sp. SGAir0207
KEGG pathway nig00362
Organism: Nissabacter sp. SGAir0207 (Prokaryotes > Bacteria > Enterobacteria > Nissabacter)
Projected from a reference pathway through KEGG orthologs, so not all of it need apply to this organism.
Class: Metabolism > Xenobiotics biodegradation and metabolism

Catechol ortho-cleavage, catechol => 3-oxoadipate (module M00568, complete in this genome)
1. Catechol => cis,cis-Muconate. Catechol + Oxygen <=> cis,cis-Muconate (R00817, EC 1.13.11.1). Catalysed by catechol 1,2-dioxygenase: catA (C1N62_19465).
2. cis,cis-Muconate <=> (S)-5-Oxo-2,5-dihydrofuran-2-acetate (R06989, EC 5.5.1.1). Catalysed by muconate cycloisomerase: C1N62_19475.
3. (S)-5-Oxo-2,5-dihydrofuran-2-acetate <=> 2-Oxo-2,3-dihydrofuran-5-acetate (R06990, EC 5.3.3.4). Catalysed by muconolactone D-isomerase: catC (C1N62_19470).
4. 2-Oxo-2,3-dihydrofuran-5-acetate => 3-Oxoadipate. 2-Oxo-2,3-dihydrofuran-5-acetate + H2O <=> 3-Oxoadipate (R02991, EC 3.1.1.24). Catalysed by 3-oxoadipate enol-lactonase: pcaD (C1N62_19480).

Further reactions
  2-Hydroxymuconate <=> gamma-Oxalocrotonate (R03966, EC 5.3.2.6). Catalysed by 4-oxalocrotonate tautomerase: C1N62_19265.
  3-Oxoadipate => 3-Oxoadipyl-CoA. Succinyl-CoA + 3-Oxoadipate <=> Succinate + 3-Oxoadipyl-CoA (R02990, EC 2.8.3.6). Catalysed by 3-oxoadipate CoA-transferase, alpha subunit: C1N62_19495; 3-oxoadipate CoA-transferase, beta subunit: C1N62_19490.
  3-Oxoadipyl-CoA => Succinyl-CoA + Acetyl-CoA. Succinyl-CoA + Acetyl-CoA <=> CoA + 3-Oxoadipyl-CoA (R00829, EC 2.3.1.16, 2.3.1.174). Catalysed by acetyl-CoA acyltransferase: fadA (C1N62_16155), C1N62_04735; 3-oxoadipyl-CoA thiolase: pcaF (C1N62_19485).
  Parapyruvate => Pyruvate. Parapyruvate <=> 2 Pyruvate (R00008, EC 4.1.3.17). Catalysed by 4-hydroxy-4-methyl-2-oxoglutarate aldolase: ligK (C1N62_02335).
  3-Hydroxypimeloyl-CoA => 3-Oxopimeloyl-CoA. 3-Hydroxypimeloyl-CoA + NAD+ <=> 3-Oxopimeloyl-CoA + NADH + H+ (R05305, EC 1.1.1.35). Catalysed by 3-hydroxyacyl-CoA dehydrogenase / enoyl-CoA hydratase / 3-hydroxybutyryl-CoA epimerase: fadJ (C1N62_04740); 3-hydroxyacyl-CoA dehydrogenase / enoyl-CoA hydratase / 3-hydroxybutyryl-CoA epimerase / enoyl-CoA isomerase: C1N62_16150.
  3-Oxopimeloyl-CoA => Glutaryl-CoA. 3-Oxopimeloyl-CoA + CoA <=> Glutaryl-CoA + Acetyl-CoA (R05586, EC 2.3.1.16). Catalysed by acetyl-CoA acyltransferase: fadA, C1N62_04735.
  Crotonoyl-CoA => (S)-3-Hydroxybutanoyl-CoA. (S)-3-Hydroxybutanoyl-CoA <=> Crotonoyl-CoA + H2O (R03026, EC 4.2.1.17). Catalysed by 3-hydroxyacyl-CoA dehydrogenase / enoyl-CoA hydratase / 3-hydroxybutyryl-CoA epimerase: fadJ; 3-hydroxyacyl-CoA dehydrogenase / enoyl-CoA hydratase / 3-hydroxybutyryl-CoA epimerase / enoyl-CoA isomerase: C1N62_16150.
  Acetoacetyl-CoA => Acetyl-CoA. 2 Acetyl-CoA <=> CoA + Acetoacetyl-CoA (R00238, EC 2.3.1.16). Catalysed by acetyl-CoA acyltransferase: fadA, C1N62_04735.
  (1E)-4-Oxobut-1-ene-1,2,4-tricarboxylate => 4-Carboxy-4-hydroxy-2-oxoadipate. 4-Carboxy-4-hydroxy-2-oxoadipate <=> (1E)-4-Oxobut-1-ene-1,2,4-tricarboxylate + H2O (R04478, EC 4.2.1.83). Catalysed by 4-oxalomesaconate hydratase: galB (C1N62_02340).
  4-Carboxy-4-hydroxy-2-oxoadipate <=> Oxaloacetate + Pyruvate (R00350, EC 4.1.3.17). Catalysed by 4-hydroxy-4-methyl-2-oxoglutarate aldolase: ligK.
  (1E)-4-Oxobut-1-ene-1,2,4-tricarboxylate <=> (1E,3E)-4-Hydroxybuta-1,3-diene-1,2,4-tricarboxylate (R07839, EC 5.3.2.8). Catalysed by 4-oxalomesaconate tautomerase: C1N62_02330.

Modules complete in this genome
  Catechol ortho-cleavage, catechol => 3-oxoadipate (M00568)
